One subsystem of Path2Models BMID000000142098, a genome-scale metabolic model of Mycobacterium liflandii (strain 128FXT): 1 reaction and 1 gene.
The model assigns no subsystems; reactions are grouped by the KEGG pathway of their KEGG reaction, so a group may be only a fragment of its pathway. Arrows are two-way because the pipeline did not curate directions.

- (KDO)2-(lauroyl)-lipid IVA + holo-[acyl-carrier protein] <-> a dodecanoyl-[acp] + (KDO)2-lipid IVA in the intracellular. R05146 (EC 2.3.1.-), encoded by MULP_03062. KEGG R05146.

Subsystem: Lipopolysaccharide biosynthesis